MapMan bin: RNA processing > RNA modification > tRNA methylation > TRM7-TRM732/TRM734 tRNA cytidine/guanosine-methyltransferase complex > component TRM7
Species: Medicago truncatula
Database: MapMan bin assignment (PLAZA 5.0)
Identifier: 16.5.7.2.1
Parent bin: RNA processing > RNA modification > tRNA methylation > TRM7-TRM732/TRM734 tRNA cytidine/guanosine-methyltransferase complex

Genes assigned to this bin (1):
- Medtr2g013490
